A KEGG organism pathway
Organism: Pandoraea oxalativorans (Prokaryotes > Bacteria > Betaproteobacteria > Pandoraea)
Derived from the reference map by orthology, which does not show that the pathway is active here.

Reaction sequence 1:
(1) Chorismate <=> 4-Hydroxybenzoate. 4-Hydroxybenzoate + Pyruvate <=> Chorismate (R01302, EC 4.1.3.40). Catalysed by chorismate lyase: MB84_13150.
(2) 4-Hydroxybenzoate + all-trans-Polyprenyl diphosphate => 4-Hydroxy-3-polyprenylbenzoate. all-trans-Polyprenyl diphosphate + 4-Hydroxybenzoate <=> 4-Hydroxy-3-polyprenylbenzoate + Diphosphate (R05000, EC 2.5.1.39). Catalysed by 4-hydroxybenzoate polyprenyltransferase: MB84_24565.
(3) 4-Hydroxy-3-polyprenylbenzoate => 2-Polyprenylphenol. 2-Polyprenylphenol + CO2 <=> 4-Hydroxy-3-polyprenylbenzoate (R04985, EC 4.1.1.98). Catalysed by 4-hydroxy-3-polyprenylbenzoate decarboxylase: MB84_10140; flavin prenyltransferase: MB84_02030.
(4) 2-Polyprenylphenol => 2-Polyprenyl-6-hydroxyphenol. 2-Polyprenylphenol + NADPH + H+ + Oxygen <=> 2-Polyprenyl-6-hydroxyphenol + NADP+ + H2O (R08768, EC 1.14.13.240). Catalysed by 2-polyprenylphenol 6-hydroxylase: MB84_01950.
(5) 2-Polyprenyl-6-hydroxyphenol => 2-Polyprenyl-6-methoxyphenol. 2-Polyprenyl-6-hydroxyphenol + S-Adenosyl-L-methionine <=> 2-Polyprenyl-6-methoxyphenol + S-Adenosyl-L-homocysteine (R08769, EC 2.1.1.222). Catalysed by 2-polyprenyl-6-hydroxyphenyl methylase / 3-demethylubiquinone-9 3-methyltransferase: MB84_12830.
(6) 2-Polyprenyl-6-methoxyphenol => 2-Methoxy-6-all-trans-polyprenyl-1,4-benzoquinol. 2-Polyprenyl-6-methoxyphenol + Oxygen <=> 2-Methoxy-6-all-trans-polyprenyl-1,4-benzoquinol + H2O (R12658, EC 1.14.13.-). Catalysed by 2-octaprenyl-6-methoxyphenol hydroxylase: MB84_01155.
(7) 2-Methoxy-6-all-trans-polyprenyl-1,4-benzoquinol => 5-Methoxy-2-methyl-3-(all-trans-polyprenyl)benzene-1,4-diol. S-Adenosyl-L-methionine + 2-Methoxy-6-all-trans-polyprenyl-1,4-benzoquinol <=> S-Adenosyl-L-homocysteine + 5-Methoxy-2-methyl-3-(all-trans-polyprenyl)benzene-1,4-diol (R09737, EC 2.1.1.201). Catalysed by demethylmenaquinone methyltransferase / 2-methoxy-6-polyprenyl-1,4-benzoquinol methylase: MB84_08780.
(8) 5-Methoxy-2-methyl-3-(all-trans-polyprenyl)benzene-1,4-diol => 3-Demethylubiquinol. 5-Methoxy-2-methyl-3-(all-trans-polyprenyl)benzene-1,4-diol + Reduced acceptor + Oxygen <=> 3-Demethylubiquinol + Acceptor + H2O (R12067, EC 1.14.99.60). Catalysed by 3-demethoxyubiquinol 3-hydroxylase: MB84_01650.
(9) 3-Demethylubiquinol => Ubiquinol. S-Adenosyl-L-methionine + 3-Demethylubiquinol <=> S-Adenosyl-L-homocysteine + Ubiquinol (R12657, EC 2.1.1.64). Catalysed by 2-polyprenyl-6-hydroxyphenyl methylase / 3-demethylubiquinone-9 3-methyltransferase: MB84_12830.

Further reactions:
  Demethylmenaquinol => Menaquinol. Demethylmenaquinol + S-Adenosyl-L-methionine <=> Menaquinol + S-Adenosyl-L-homocysteine (R09736, EC 2.1.1.163). Catalysed by demethylmenaquinone methyltransferase / 2-methoxy-6-polyprenyl-1,4-benzoquinol methylase: MB84_08780.
  Phylloquinone => Phylloquinol. Phylloquinone + NADH + H+ <=> Phylloquinol + NAD+ (R03816, EC 1.6.5.2). Catalysed by NAD(P)H dehydrogenase (quinone): MB84_00610; NAD(P)H dehydrogenase (quinone): MB84_31235, MB84_19345, MB84_23685.
  Links 2-Polyprenyl-3-methyl-6-methoxy-1,4-benzoquinone and 2-Polyprenyl-3-methyl-5-hydroxy-6-methoxy-1,4-benzoquinone. 2-Polyprenyl-3-methyl-6-methoxy-1,4-benzoquinone + Reduced acceptor + Oxygen <=> 2-Polyprenyl-3-methyl-5-hydroxy-6-methoxy-1,4-benzoquinone + Acceptor + H2O (R08775, EC 1.14.13.-). Catalysed by 3-demethoxyubiquinol 3-hydroxylase: MB84_01650.
  Menaquinone => Menaquinol. Menaquinone + H+ + NADH <=> Menaquinol + NAD+ (R02964, EC 1.6.5.2). Catalysed by NAD(P)H dehydrogenase (quinone): MB84_00610; NAD(P)H dehydrogenase (quinone): MB84_31235, MB84_19345, MB84_23685.
  3-(4-Hydroxyphenyl)pyruvate => Homogentisate. 3-(4-Hydroxyphenyl)pyruvate + Oxygen <=> Homogentisate + CO2 (R02521, EC 1.13.11.27). Catalysed by 4-hydroxyphenylpyruvate dioxygenase: MB84_08270.
  4-Hydroxybenzoyl-CoA => 4-Hydroxybenzoate. 4-Hydroxybenzoyl-CoA + H2O <=> 4-Hydroxybenzoate + CoA (R01301, EC 3.1.2.23). Catalysed by 4-hydroxybenzoyl-CoA thioesterase: MB84_21350.
  2-Polyprenyl-6-methoxyphenol + Oxygen <=> 2-Polyprenyl-6-methoxy-1,4-benzoquinone + H2O (R08773, EC 1.14.13.-). Catalysed by 2-octaprenyl-6-methoxyphenol hydroxylase: MB84_01155.
  2-Polyprenyl-6-methoxy-1,4-benzoquinone + S-Adenosyl-L-methionine <=> 2-Polyprenyl-3-methyl-6-methoxy-1,4-benzoquinone + S-Adenosyl-L-homocysteine (R08774). Catalysed by demethylmenaquinone methyltransferase / 2-methoxy-6-polyprenyl-1,4-benzoquinol methylase: MB84_08780.

Compounds on the reference map, across all species:
L-Tyrosine; 4-Hydroxybenzoate; p-Coumaroyl-CoA; Chorismate; Geranyl diphosphate; Geranylgeranyl diphosphate; Ubiquinol; trans-Cinnamate; Homogentisate; 4-Coumarate; Menaquinone; Isochorismate; 3-(4-Hydroxyphenyl)pyruvate; Phylloquinone; alpha-Tocopherol; gamma-Tocopherol; 2-Succinylbenzoate; 4-Hydroxybenzoyl-CoA; 2-Succinylbenzoyl-CoA; Phylloquinol; 1,4-Dihydroxy-2-naphthoate; (R)-3-(4-Hydroxyphenyl)lactate; 4-(beta-D-Glucosyloxy)benzoate; all-trans-Nonaprenyl diphosphate; Phytyl diphosphate; 2-Polyprenylphenol; (1R,6R)-6-Hydroxy-2-succinylcyclohexa-2,4-diene-1-carboxylate; Menaquinol; all-trans-Polyprenyl diphosphate; 4-Hydroxy-3-polyprenylbenzoate; Vitamin K1 epoxide; Spirodilactone; Geranylhydroquinone; 2-Phytyl-1,4-naphthoquinone; delta-Tocopherol; beta-Tocopherol; alpha-Tocotrienol; beta-Tocotrienol; gamma-Tocotrienol; delta-Tocotrienol; 1,4-Dihydroxy-2-naphthoyl-CoA; 2-Methyl-6-phytylquinol; 2,3-Dimethyl-5-phytylquinol; 2-Succinyl-5-enolpyruvyl-6-hydroxy-3-cyclohexene-1-carboxylate; Plastoquinol-9; Futalosine; Dehypoxanthine futalosine; Cyclic dehypoxanthine futalosine; 1,4-Dihydroxy-6-naphthoate; Shikonin; 2-Polyprenyl-6-hydroxyphenol; 2-Polyprenyl-6-methoxyphenol; 3,4-Dihydroxy-5-polyprenylbenzoate; 3-Methoxy-4-hydroxy-5-polyprenylbenzoate; 2-Methyl-6-solanyl-1,4-benzoquinol; Geranyl-hydroxybenzoate; 3''-Hydroxy-geranylhydroquinone; Deoxyshikonin; Dihydroechinofuran; Dihydroshikonofuran; Demethylmenaquinol; 2-Methoxy-6-all-trans-polyprenyl-1,4-benzoquinol; 5-Methoxy-2-methyl-3-(all-trans-polyprenyl)benzene-1,4-diol; 2,3-Epoxymenaquinone; 6-Geranylgeranyl-2-methylbenzene-1,4-diol; 6-Geranylgeranyl-2,3-dimethylbenzene-1,4-diol; 3-[(1-Carboxyvinyl)oxy]benzoate; 6-Amino-6-deoxyfutalosine; Demethylphylloquinol; 3-Demethylubiquinol; 2-Carboxy-1,4-naphthoquinone

This pathway is Ubiquinone and other terpenoid-quinone biosynthesis - Pandoraea oxalativorans.
KEGG pathway pox00130
Class: Metabolism > Metabolism of cofactors and vitamins

Ubiquinone (UQ), also called coenzyme Q, and plastoquinone (PQ) are electron carriers in oxidative phosphorylation and photosynthesis, respectively. The quinoid nucleus of ubiquinone is derived from the shikimate pathway; 4-hydroxybenzoate is directly formed from chorismate in bacteria, while it can be formed from either chorismate or tyrosine in yeast. The following biosynthesis of terpenoid moiety involves reactions of prenylation, decarboxylation, and three hydroxylations alternating with three methylations. The order of these reactions are somewhat different between bacteria and yeast. Phylloquinone (vitamin K1), menaquinone (vitamin K2), and tocopherol (vitamin E) are fat-soluble vitamins. Phylloquinone is a compound present in all photosynthetic plants serving as a cofactor for photosystem I-mediated electron transport. Menaquinone is an obligatory component of the electron-transfer pathway in bacteria.

Modules complete in this genome:
  Ubiquinone biosynthesis, prokaryotes, chorismate (+ polyprenyl-PP) => ubiquinol (M00117)

Related pathways:
  Oxidative phosphorylation; Phenylalanine, tyrosine and tryptophan biosynthesis; Terpenoid backbone biosynthesis
